Organism: Chenopodium quinoa
Source: MapMan bin assignment (MapMan store resource 546)

Genes assigned to this bin (2):
- aur62002060-ra
- aur62028174-ra

MapMan bin: RNA processing > RNA homeostasis > NMD Nonsense-Mediated Decay > SMG1C protein kinase complex > component SMG9
Identifier: 16.4.6.2.3
Parent bin: RNA processing > RNA homeostasis > NMD Nonsense-Mediated Decay > SMG1C protein kinase complex
